Organism: Medicago truncatula

Inferred computationally, by protein orthology, from the curated rice pathway; names of forms and residue numbers follow that pathway's proteins.

Steps, following the curated links (steps without a link are placed after those that make their inputs):

1. aspartate kinase
Reaction: L-Asp + ATP => L-aspartyl-4-phosphate + ADP
Takes place in: cytosol
Enzyme or catalyst: aspartate kinase, aspartate kinase activity (EC 2.7.2.4)
Where:
  L-Asp = L-aspartate(1-)
  L-aspartyl-4-phosphate = 4-phospho-L-aspartic acid
  aspartate kinase = any of Homologues of aspartokinase (LOC_OS03G63330.1), Homologues of bifunctional aspartokinase/homoserine dehydrogenase (LOC_OS08G25390.1)
  Homologues of aspartokinase (LOC_OS03G63330.1) = any of LOC11438559, LOC25495901
  Homologues of bifunctional aspartokinase/homoserine dehydrogenase (LOC_OS08G25390.1) = any of LOC11410334, LOC11442481
Next: step 2
Leads on, in another pathway, to: aspartate-semialdehyde dehydrogenase plastidic

2. aspartate-semialdehyde dehydrogenase
Reaction: L-aspartyl-4-phosphate + NADPH + H+ => L-aspartate-semialdehyde + NADP+ + Pi
Takes place in: cytosol
Enzyme or catalyst: aspartate-semialdehyde dehydrogenase, aspartate-semialdehyde dehydrogenase (NADP+) activity (EC 1.2.1.11)
Where:
  L-aspartate-semialdehyde = L-aspartic 4-semialdehyde
  aspartate-semialdehyde dehydrogenase = any of LOC11430592, LOC11415757
Next: step 3
Leads on, in another pathway, to: homoserine dehydrogenase

3. dihydrodipicolinate synthase
Reaction: L-aspartate-semialdehyde + PYR => L-2,3-dihydrodipicolinate + 2 H2O
Takes place in: cytosol
Enzyme or catalyst: Homologues of dihydrodipicolinate synthase (LOC_OS04G48540.1), 4-hydroxy-tetrahydrodipicolinate synthase activity (EC 4.3.3.7)
Where:
  PYR = pyruvate
  L-2,3-dihydrodipicolinate = (S)-2,3-dihydrodipicolinic acid
  Homologues of dihydrodipicolinate synthase (LOC_OS04G48540.1) = any of LOC25501006, LOC11430086, LOC25501008, LOC25484755, LOC25501009, gene46261
Next: step 4
Leads on, in another pathway, to: dihydrodipicolinate reductase plastidic

4. dihydrodipicolinate reductase
Reaction: L-2,3-dihydrodipicolinate + NAD(P)H + H+ => tetrahydrodipicolinate + NAD(P)+
Takes place in: cytosol
Enzyme or catalyst: dihydrodipicolinate reductase, 4-hydroxy-tetrahydrodipicolinate reductase activity (EC 1.17.1.8)
Where:
  NAD(P)H = any of NADH, NADPH
  tetrahydrodipicolinate = (S)-2,3,4,5-tetrahydrodipicolinate(2-)
  NAD(P)+ = any of NAD+, NADP+
  dihydrodipicolinate reductase = any of LOC11414661, LOC11430592, LOC25500770, LOC11418459, Homologues of glyceraldehyde-3-phosphate dehydrogenase (LOC_OS04G40950.1), LOC11425454, Homologues of glyceraldehyde-3-phosphate dehydrogenase (LOC_OS08G03290.1)
  Homologues of glyceraldehyde-3-phosphate dehydrogenase (LOC_OS04G40950.1) = any of LOC11441068, LOC11407960, LOC25495698, LOC25501162
  Homologues of glyceraldehyde-3-phosphate dehydrogenase (LOC_OS08G03290.1) = any of LOC25495698, LOC11407960, LOC11441068, LOC25501162
Leads on, in another pathway, to: diaminopimelate aminotransferase plastidic

5. diaminopimelate decarboxylase
Reaction: meso-diaminopimelate => CO2 + L-Lys
Takes place in: cytosol
Enzyme or catalyst: LOC11429414, diaminopimelate decarboxylase activity (EC 4.1.1.20)
Where:
  meso-diaminopimelate = meso-2,6-diaminopimelic acid
  L-Lys = L-lysinium(1+)

Participating genes (21): LOC11407960, LOC11410334, LOC11414661, LOC11415757, LOC11418459, LOC11425454, LOC11429414, LOC11430086, LOC11430592, LOC11438559, LOC11441068, LOC11442481, LOC25484755, LOC25495698, LOC25495901, LOC25500770, LOC25501006, LOC25501008, LOC25501009, LOC25501162, gene46261

These steps make up the pathway: Lysine biosynthesis I
Plant Reactome R-MTR-1119273; GO: obsolete L-lysine biosynthetic process via diaminopimelate and N-succinyl-2-amino-6-ketopimelate (GO:0033359)

Part of: Amino acid biosynthesis